Fructose and mannose metabolism - Mycobacterium ulcerans
KEGG pathway mul00051
Organism: Mycobacterium ulcerans (Prokaryotes > Bacteria > Actinomycetota > Mycobacterium)
Derived from the reference map by orthology, which does not show that the pathway is active here.
Class: Metabolism > Carbohydrate metabolism

[GDP-Man biosynthesis, Fru-6P => GDP-Man (module M01000, complete in this genome)]
1. D-Fructose 6-phosphate <=> D-Mannose 6-phosphate. D-Mannose 6-phosphate <=> D-Fructose 6-phosphate (R00772, EC 5.3.1.8). Catalysed by mannose-6-phosphate isomerase: manA (MUL_2600).
2. D-Mannose 6-phosphate <=> D-Mannose 1-phosphate (R01818, EC 5.4.2.8). Catalysed by phosphomannomutase: pmmB (MUL_2674), pmmA (MUL_2602).
3. D-Mannose 1-phosphate => GDP-mannose. GTP + D-Mannose 1-phosphate <=> Diphosphate + GDP-mannose (R00885, EC 2.7.7.13). Catalysed by mannose-1-phosphate guanylyltransferase: manB (MUL_2610).

[Further reactions]
- D-Fructose => D-Fructose 6-phosphate. ATP + D-Fructose <=> ADP + D-Fructose 6-phosphate (R00760, EC 2.7.1.4). Catalysed by fructokinase: pfkB (MUL_4435).
- D-Fructose 6-phosphate => D-Fructose 1,6-bisphosphate. ATP + D-Fructose 6-phosphate <=> ADP + D-Fructose 1,6-bisphosphate (R00756, EC 2.7.1.11). Catalysed by ATP-dependent phosphofructokinase / diphosphate-dependent phosphofructokinase: pfkA (MUL_1940).
- D-Fructose 1,6-bisphosphate => D-Fructose 6-phosphate. D-Fructose 1,6-bisphosphate + H2O <=> D-Fructose 6-phosphate + Orthophosphate (R00762, EC 3.1.3.11). Catalysed by fructose-1,6-bisphosphatase II: glpX (MUL_0180).
- D-Fructose 6-phosphate <=> D-Fructose 1,6-bisphosphate. Diphosphate + D-Fructose 6-phosphate <=> Orthophosphate + D-Fructose 1,6-bisphosphate (R00764, EC 2.7.1.90). Catalysed by ATP-dependent phosphofructokinase / diphosphate-dependent phosphofructokinase: pfkA.
- D-Fructose 1,6-bisphosphate <=> D-Glyceraldehyde 3-phosphate. D-Fructose 1,6-bisphosphate <=> Glycerone phosphate + D-Glyceraldehyde 3-phosphate (R01068, EC 4.1.2.13). Catalysed by fructose-bisphosphate aldolase, class II: fba (MUL_0103).
- D-Glyceraldehyde 3-phosphate <=> Glycerone phosphate (R01015, EC 5.3.1.1). Catalysed by triosephosphate isomerase (TIM): tpi (MUL_1830).
- D-Fructose 1-phosphate <=> Glycerone phosphate + D-Glyceraldehyde (R02568, EC 4.1.2.13). Catalysed by fructose-bisphosphate aldolase, class II: fba.
- L-Fuculose 1-phosphate => (S)-Lactaldehyde + Glycerone phosphate. L-Fuculose 1-phosphate <=> Glycerone phosphate + (S)-Lactaldehyde (R02262, EC 4.1.2.17). Catalysed by L-fuculose-phosphate aldolase: fucA (MUL_0822).
- D-Allose 6-phosphate <=> D-Allulose 6-phosphate (R09030, EC 5.3.1.6). Catalysed by ribose 5-phosphate isomerase B: rpiB (MUL_3738).
- D-Mannitol 1-phosphate <=> Mannitol. D-Mannitol 1-phosphate + H2O <=> Mannitol + Orthophosphate (R02167, EC 3.1.3.22). Catalysed by mannitol-1-/sugar-/sorbitol-6-phosphatase: MUL_0545.

[Compounds on the reference map, across all species]
D-Fructose 6-phosphate; D-Fructose; GDP-mannose; Glycerone phosphate; D-Glyceraldehyde 3-phosphate; D-Mannose; (S)-Lactate; L-Sorbose; alpha-D-Glucose; D-Mannose 6-phosphate; GDP-L-fucose; D-Fructose 1,6-bisphosphate; Mannitol; (S)-Lactaldehyde; Mannan; L-Rhamnose; D-Glyceraldehyde; D-Mannose 1-phosphate; D-Mannitol 1-phosphate; beta-D-Fructose 2,6-bisphosphate; D-Sorbitol; L-Rhamnulose; GDP-D-mannuronate; L-Fucose; D-Fructose 1-phosphate; Sorbitol 6-phosphate; L-Fuculose 1-phosphate; L-Rhamnulose 1-phosphate; GDP-4-dehydro-6-deoxy-D-mannose; Fructan; D-Allose; L-Fuconate; L-Fuculose; (Alginate)n; L-Rhamnonate; L-Rhamnofuranose; 1,4-beta-D-Mannan; Sorbose 1-phosphate; D-Allose 6-phosphate; GDP-6-deoxy-D-talose; L-Fucose 1-phosphate; L-Rhamnono-1,4-lactone; GDP-6-deoxy-D-mannose; beta-D-Fructose 2-phosphate; 2-Dehydro-3-deoxy-L-fuconate; 2-Dehydro-3-deoxy-L-rhamnonate; (beta-D-Mannuronate)n; Oligouronide with 4-deoxy-alpha-L-erythro-hex-4-enopyranuronosyl group; ADP-mannose; 2-(alpha-D-Mannosyl)-3-phosphoglycerate; 2-O-(alpha-D-Mannosyl)-D-glycerate; L-Fucono-1,5-lactone; D-Allulose 6-phosphate; 2,4-Diketo-3-deoxy-L-fuconate; beta-L-Fucopyranose

[Modules complete in this genome]
- GDP-Man biosynthesis, Fru-6P => GDP-Man (M01000)

[Related pathways]
- Glycolysis / Gluconeogenesis; Galactose metabolism; Ascorbate and aldarate metabolism; Amino sugar and nucleotide sugar metabolism; Pyruvate metabolism
